# ERLEC1
Organism: Homo sapiens

Predicted complexes listed under this subunit:
1. FRMPD2, ERLEC1 [hu.MAP]